A KEGG organism pathway
Organism: Halorubrum trapanicum MBLA0071
Derived from the reference map by orthology, which does not show that the pathway is active here.
Only part of this genome's gene assignments is listed here.

[Reactions]
  L-Threonine => 2-Oxobutanoate. L-Threonine <=> 2-Oxobutanoate + Ammonia (R00996, EC 4.3.1.19). Catalysed by threonine dehydratase: ilvA (ACOZ36_00215), ilvA (ACOZ36_00960).

The pathway described above: Valine, leucine and isoleucine biosynthesis - Halorubrum trapanicum MBLA0071
KEGG pathway htp00290
Class: Metabolism > Amino acid metabolism
